A KEGG organism pathway
Organism: Rhodoferax sediminis CHu59-6-5 (Prokaryotes > Bacteria > Betaproteobacteria > Rhodoferax)
Projected from a reference pathway through KEGG orthologs, so not all of it need apply to this organism.

Reactions
L-Methionine => S-Adenosyl-L-methionine. Orthophosphate + Diphosphate + S-Adenosyl-L-methionine <=> ATP + L-Methionine + H2O (R00177, EC 2.5.1.6). Catalysed by S-adenosylmethionine synthetase: EUB48_03720.
3-Dehydroshikimate => 3,5-Dehydroshikimate. 3-Dehydroshikimate + NADP+ <=> 3,5-Dehydroshikimate + NADPH + H+ (R12885, EC 1.1.1.25). Catalysed by shikimate dehydrogenase: EUB48_18335.

The pathway described above: Biosynthesis of various plant secondary metabolites - Rhodoferax sediminis CHu59-6-5
KEGG pathway rhf00999
Class: Metabolism > Biosynthesis of other secondary metabolites
